Polar auxin transport

Organism: Oryza rufipogon
Source: Plant Reactome R-ORU-8858053; GO: auxin polar transport (GO:0009926)

Inferred computationally, by protein orthology, from the curated rice pathway; names of forms and residue numbers follow that pathway's proteins.

Parent pathway: Auxin transport; Root gravitropism

Steps (the source gives no order; links and order are inferred where one step's product is used by another):

Reaction 1: Auxin efflux transport (plasma membrane)
Inputs: IAA(-) [cytosol]
Outputs: IAA(-) [periplasmic space]
Enzyme or catalyst: (PIN) Auxin efflux transporter [plasma membrane], auxin efflux transmembrane transporter activity
Where:
  IAA(-) = indole-3-acetate
  (PIN) Auxin efflux transporter = any of ORUFI11G01310, ORUFI06G25240, ORUFI08G23860, ORUFI01G31930
Next: step 2

Reaction 2: Auxin influx transport (plasma membrane)
Inputs: IAA(-) [periplasmic space]
Outputs: IAA(-) [cytosol]
Enzyme or catalyst: ORUFI02G27480 [plasma membrane], iron-nicotianamine transmembrane transporter activity
Next: step 1

Participating genes (5): ORUFI01G31930, ORUFI02G27480, ORUFI06G25240, ORUFI08G23860, ORUFI11G01310